One subsystem of AGORA2 Alistipes finegoldii DSM 17242, a genome-scale metabolic model of Alistipes finegoldii DSM 17242, version 2.01: 9 reactions and 11 genes.

reaction | equation | compartment | EC | gene rule | PMID
Alanine dehydrogenase (EC 1.4.1.1) | L-alanine + H2O + NAD+ <-> H+ + NADH + Ammonium + Pyruvate | cytosol | 1.4.1.1 | g.27343.CDS.2923 | -
Alanine Racemase | L-alanine <-> D-alanine | cytosol | 5.1.1.1 | 679935.3.308.peg | -
D-alanine--D-alanine ligase (EC 6.3.2.4) | 2 D-alanine + ATP -> ADP + D-Alanyl-D-alanine + H+ + phosphate | cytosol | 6.3.2.4 | - | -
Argininosuccinate Lyase | N(omega)-(L-Arginino)succinate <-> L-arginine + Fumarate | cytosol | 4.3.2.1 | 679935.3.1636_26.peg or 679935.3.577_25.peg | -
Argininosuccinate Synthase | L-aspartate + ATP + L-citrulline -> AMP + N(omega)-(L-Arginino)succinate + H+ + Diphosphate | cytosol | 6.3.4.5 | 679935.3.1643_23.peg | -
Asparagine Synthase (Glutamine-Hydrolysing) | L-aspartate + ATP + L-glutamine + H2O -> AMP + L-asparagine + L-glutamate + H+ + Diphosphate | cytosol | 6.3.5.4 | 679935.3.1413_11.peg | -
L-Asparagine Amidohydrolase / Cyanoamino Acid Metabolism / Nitrogen Metabolism Ec:3.5.1.1 Ec:3.5.1.38 | L-asparagine + H2O -> L-aspartate + Ammonium | cytosol | 3.5.1.38 | 679935.3.1472_15.peg | -
L-aspartase | L-aspartate -> Fumarate + Ammonium | cytosol | 4.3.1.1 | 679935.3.peg.836 | -
Aspartate Transaminase | 2-Oxoglutarate + L-aspartate <-> L-glutamate + Oxaloacetate | cytosol | 2.6.1.1 | 679935.3.1983.peg or 679935.3.2972.peg or 679935.3.464.peg | -

Subsystem: Alanine and aspartate metabolism